Oleoresin biosynthesis in Pinus pinaster

Class: Terpene metabolism. Proteins placed by automatic annotation (unreviewed entries).

Other members. Genes: APS1 (A0A1B0RYS6), APS2 (A0A1B0RYT1)
